L-tryptophan biosynthesis in Ketogulonicigenium vulgare WSH-001

Class: Amino-acid biosynthesis. Proteins placed by automatic annotation (unreviewed entries).

Sub-pathway: L-tryptophan from chorismate
Step 1 of 5: anthranilate synthase (EC 4.1.3.27). Genes: trpE (KVU_0612, F9Y3T8)
  chorismate + L-glutamine = anthranilate + pyruvate + L-glutamate + H(+) [RHEA:21732]
Step 2 of 5: anthranilate phosphoribosyltransferase (EC 2.4.2.18). Genes: trpD (KVU_0609, F9Y3T4)
  N-(5-phospho-beta-D-ribosyl)anthranilate + diphosphate = 5-phospho-alpha-D-ribose 1-diphosphate + anthranilate [RHEA:11768]
Step 3 of 5: phosphoribosylanthranilate isomerase (EC 5.3.1.24). Genes: trpF (KVU_0268, F9Y9C5)
  N-(5-phospho-beta-D-ribosyl)anthranilate = 1-(2-carboxyphenylamino)-1-deoxy-D-ribulose 5-phosphate [RHEA:21540]
Step 4 of 5: indole-3-glycerol-phosphate synthase (EC 4.1.1.48). Genes: trpC (KVU_0607, F9Y3T2)
  1-(2-carboxyphenylamino)-1-deoxy-D-ribulose 5-phosphate + H(+) = (1S,2R)-1-C-(indol-3-yl)glycerol 3-phosphate + CO2 + H2O [RHEA:23476]
Step 5 of 5: tryptophan synthase (EC 4.2.1.20). Genes: trpB (KVU_0270, F9Y9C7), trpA (KVU_0274, F9Y9D1)
  (1S,2R)-1-C-(indol-3-yl)glycerol 3-phosphate + L-serine = D-glyceraldehyde 3-phosphate + L-tryptophan + H2O [RHEA:10532]
